Toll-like receptor signaling pathway - Serpula lacrymans
KEGG pathway sla04620
Organism: Serpula lacrymans (Eukaryotes > Fungi > Basidiomycetes > Agaricomycetes)
Projected from a reference pathway through KEGG orthologs, so not all of it need apply to this organism.
Only part of this genome's gene assignments is listed here.
Class: Organismal Systems > Immune system

## Genes
SERLADRAFT_457401: hypothetical protein [K04371; EC 2.7.11.24]
SERLADRAFT_457677: hypothetical protein [K04371; EC 2.7.11.24]
SERLADRAFT_454720: hypothetical protein [K04392]
SERLADRAFT_359241: hypothetical protein [K04441; EC 2.7.11.24]
